Organism: Halothece sp. PCC 7418, genome GCF_000317635.1 (Cyanobacteriota); 6 of 8 orthologous groups of one pathway present.

- UbiE, Ubiquinone/menaquinone biosynthesis C-methylase UbiE/MenG (COG2226): PCC7418_RS00195 (WP_015224172.1, 236 aa), PCC7418_RS01455 (WP_015224401.1, 329 aa), PCC7418_RS01595 (WP_015224425.1, 236 aa), PCC7418_RS05005 (WP_015225085.1, 366 aa), PCC7418_RS06280 (WP_015225343.1, 286 aa), PCC7418_RS06575 (WP_015225398.1, 222 aa), PCC7418_RS06930 (WP_015225468.1, 289 aa), PCC7418_RS08090 (WP_015225684.1, 215 aa), PCC7418_RS09265 (WP_015225913.1, 288 aa), PCC7418_RS10865 (WP_015226228.1, 322 aa), PCC7418_RS11280 (WP_015226314.1, 212 aa), PCC7418_RS12285 (WP_015226513.1, 307 aa), PCC7418_RS13150 (WP_015226678.1, 207 aa), PCC7418_RS13665 (WP_015226776.1, 280 aa), PCC7418_RS13830 (WP_015226806.1, 241 aa), PCC7418_RS13860 (WP_015226812.1, 243 aa), PCC7418_RS15670 (WP_015227164.1, 243 aa)
- CypX, Cytochrome P450 (COG2124; EC 1.14.14.46): PCC7418_RS11725 (WP_015226402.1, 446 aa), PCC7418_RS11735 (WP_015226404.1, 453 aa), PCC7418_RS14415 (WP_015226922.1, 458 aa), PCC7418_RS14420 (WP_235620705.1, 123 aa), PCC7418_RS17960 (WP_015227609.1, 442 aa)
- BioF, 7-keto-8-aminopelargonate synthetase (COG0156; EC 2.3.1.47): PCC7418_RS02010 (WP_015224508.1, 385 aa), PCC7418_RS09055 (WP_015225871.1, 426 aa)
- BioD, Dethiobiotin synthetase (COG0132; EC 6.3.3.3): PCC7418_RS16750 (WP_015227377.1, 225 aa)
- BioB, Biotin synthase (COG0502; EC 2.8.1.6): PCC7418_RS16420 (WP_015227311.1, 340 aa)
- BirA2, Biotin-protein ligase (COG0340; EC 6.3.4.15): PCC7418_RS13325 (WP_015226709.1, 229 aa)
Not found in this genome: BioW (COG1424), BioA (COG0161)

Pathway or system: Biotin biosynthesis.
